Organism: Butyrivibrio fibrisolvens DSM 3071. Proteins placed by automatic annotation (unreviewed entries).

Sub-pathway: L-valine from pyruvate
Step 1 of 4: acetolactate synthase (EC 2.2.1.6). Genes: SAMN02745229_00035 (A0A1M5PNS0), SAMN02745229_03600 (A0A1M6DWL9), SAMN02745229_03602 (A0A1M6DWT7), SAMN02745229_03603 (A0A1M6DX04)
  2 pyruvate + H(+) = (2S)-2-acetolactate + CO2 [RHEA:25249]
Step 2 of 4: ketol-acid reductoisomerase (NADP(+)) (EC 1.1.1.86); ketol-acid reductoisomerase [NAD(P)(+)] (EC 1.1.1.383). Genes: ilvC (SAMN02745229_02203, A0A1M5ZF83)
  (2R)-2,3-dihydroxy-3-methylbutanoate + NADP(+) = (2S)-2-acetolactate + NADPH + H(+) [RHEA:22068]
  (2R,3R)-2,3-dihydroxy-3-methylpentanoate + NADP(+) = (S)-2-ethyl-2-hydroxy-3-oxobutanoate + NADPH + H(+) [RHEA:13493]
Step 3 of 4: dihydroxy-acid dehydratase (EC 4.2.1.9). Genes: ilvD (SAMN02745229_00036, A0A1M5PMW5)
  (2R)-2,3-dihydroxy-3-methylbutanoate = 3-methyl-2-oxobutanoate + H2O [RHEA:24809]
  (2R,3R)-2,3-dihydroxy-3-methylpentanoate = (S)-3-methyl-2-oxopentanoate + H2O [RHEA:27694]
Step 4 of 4: branched-chain-amino-acid transaminase (EC 2.6.1.42). Genes: SAMN02745229_02209 (A0A1M5ZF97)
  L-isoleucine + 2-oxoglutarate = (S)-3-methyl-2-oxopentanoate + L-glutamate [RHEA:24801]
  L-valine + 2-oxoglutarate = 3-methyl-2-oxobutanoate + L-glutamate [RHEA:24813]
  L-leucine + 2-oxoglutarate = 4-methyl-2-oxopentanoate + L-glutamate [RHEA:18321]

Pathway: L-valine biosynthesis (amino-acid biosynthesis) in Butyrivibrio fibrisolvens DSM 3071.
